Protein biosynthesis > organelle machinery > plastidial ribosome > large ribosomal subunit proteome > component psRPL17
Setaria viridis, MapMan bin assignment (PLAZA 5.0)

Identifier: 17.7.2.1.15
Parent bin: Protein biosynthesis > organelle machinery > plastidial ribosome > large ribosomal subunit proteome

Genes assigned to this bin (1):
- LOC117835089 (large ribosomal subunit protein bL17c)
